EMBL GEMs Staphylococcus condimenti DSM 11674: Anaplerotic Reactions
Organism: Staphylococcus condimenti DSM 11674
4 reactions and 4 genes.
The model file names no subsystems; reactions are grouped by the subsystem or pathway that their identifiers have in BiGG, VMH, KEGG or MetaCyc, so a group may be only a fragment of its pathway.

reaction | equation | compartment | EC | gene rule | PMID
ME1: Malic enzyme (NAD) | L-Malate + NAD+ => CO2 + NADH + Pyruvate | cytosol | 1.1.1.39 | EL167_RS05875 [WP_047131882_1] | -
PPA: Inorganic diphosphatase | H2O + Diphosphate => H+ + 2 Phosphate | cytosol | 3.6.1.1 | ppx [WP_047131642_1] or EL167_RS04800 [WP_047132826_1] | -
PPA2: Inorganic triphosphatase | H2O + Inorganic triphosphate => H+ + Phosphate + Diphosphate | cytosol | 3.6.1.25 | ppx [WP_047131642_1] | -
PPCK: Phosphoenolpyruvate carboxykinase | ATP + Oxaloacetate => ADP + CO2 + Phosphoenolpyruvate | cytosol | 4.1.1.49 | pckA [WP_047131952_1] | -

Genes: EL167_RS05875, ppx, EL167_RS04800, pckA